Serine biosynthesis in Parageobacillus thermoglucosidasius NCIMB 11955

Genome GCF_001700985.1 (Bacilli); 3 of 4 orthologous groups present.

- SerA, Phosphoglycerate dehydrogenase (COG0111; EC 1.1.1.95): BCV53_RS05470 (WP_003253038.1, 310 aa), BCV53_RS14365 (WP_042383782.1, 333 aa), BCV53_RS15865 (WP_003249495.1, 524 aa)
- SerC, Phosphoserine aminotransferase (COG1932; EC 2.6.1.52): BCV53_RS06745 (WP_003252557.1, 360 aa)
- GlyA, Glycine/serine hydroxymethyltransferase (COG0112; EC 2.1.2.1): BCV53_RS03760 (WP_041269424.1, 411 aa)
Not found in this genome: SerB (COG0560)
